Organism: Stenotrophomonas acidaminiphila. Proteins placed by automatic annotation (unreviewed entries).

Sub-pathway: 5-phospho-alpha-D-ribose 1-diphosphate from D-ribose 5-phosphate (route I)
Step 1 of 1: ribose-phosphate diphosphokinase (EC 2.7.6.1). Genes: prs_1 (AOT14_08300, A0A0S1AWS7)
  D-ribose 5-phosphate + ATP = 5-phospho-alpha-D-ribose 1-diphosphate + AMP + H(+) [RHEA:15609]

Pathway: 5-phospho-alpha-D-ribose 1-diphosphate biosynthesis (metabolic intermediate biosynthesis) in Stenotrophomonas acidaminiphila.
